Organism: Nitrosococcus watsonii C-113. Proteins placed by automatic annotation (unreviewed entries).

Sub-pathway: GDP-L-fucose from GDP-alpha-D-mannose
Step 2 of 2: GDP-L-fucose synthase (EC 1.1.1.271). Genes: fcl (Nwat_1122, D8K579)
  GDP-beta-L-fucose + NADP(+) = GDP-4-dehydro-alpha-D-rhamnose + NADPH + H(+) [RHEA:18885]

Pathway: GDP-L-fucose biosynthesis via de novo pathway (nucleotide-sugar biosynthesis) in Nitrosococcus watsonii C-113.
